L-proline biosynthesis in Ktedonosporobacter rubrisoli

Class: Amino-acid biosynthesis. Proteins placed by automatic annotation (unreviewed entries).

Sub-pathway: L-proline from L-glutamate 5-semialdehyde
Step 1 of 1: pyrroline-5-carboxylate reductase (EC 1.5.1.2). Genes: proC (EPA93_10865, A0A4P6JMW2)
  L-proline + NADP(+) = (S)-1-pyrroline-5-carboxylate + NADPH + 2 H(+) [RHEA:14109]
  L-proline + NAD(+) = (S)-1-pyrroline-5-carboxylate + NADH + 2 H(+) [RHEA:14105]

Not placed at a step:
Other members. Genes: rocD (EPA93_10870, A0A4P6K5C4)
